Organism: Geoglobus acetivorans SBH6, genome GCA_000789255.1 (Euryarchaeota); 6 of 12 orthologous groups of one pathway present.

- MetL1, Aspartate kinase (COG0527; EC 2.7.2.4): GACE_0917 (AIY89964.1, 459 aa)
  L-aspartate + ATP = 4-phospho-L-aspartate + ADP
- Asd, Aspartate-semialdehyde dehydrogenase (COG0136; EC 1.2.1.11): GACE_1065 (AIY90109.1, 344 aa)
  L-aspartate 4-semialdehyde + phosphate + NADP(+) = 4-phospho-L-aspartate + NADPH + H(+)
- DapA, 4-hydroxy-tetrahydrodipicolinate synthase (COG0329; EC 4.3.3.7): GACE_1865 (AIY90892.1, 288 aa)
  L-aspartate 4-semialdehyde + pyruvate = (2S,4S)-4-hydroxy-2,3,4,5-tetrahydrodipicolinate + H2O + H(+)
- DapB, 4-hydroxy-tetrahydrodipicolinate reductase (COG0289; EC 1.17.1.8): GACE_1869 (AIY90895.1, 245 aa)
  (1) (S)-2,3,4,5-tetrahydrodipicolinate + NAD(+) + H2O = (2S,4S)-4-hydroxy-2,3,4,5-tetrahydrodipicolinate + NADH + H(+). (2) (S)-2,3,4,5-tetrahydrodipicolinate + NADP(+) + H2O = (2S,4S)-4-hydroxy-2,3,4,5-tetrahydrodipicolinate + NADPH + H(+)
- DapF, Diaminopimelate epimerase (COG0253; EC 5.1.1.7): GACE_1492 (AIY90529.1, 282 aa)
  (2S,6S)-2,6-diaminopimelate = meso-2,6-diaminopimelate
- LysA, Diaminopimelate decarboxylase (COG0019; EC 4.1.1.20): GACE_0126 (AIY89183.1, 419 aa)
  meso-2,6-diaminopimelate + H(+) = L-lysine + CO2
Not found in this genome: DapD (COG2171), AbgB (COG1473), ARO8 (COG1167), LysX (COG0189), Lys2b (COG3320), Saccharopine reductase (COG1748)

Pathway or system: Lysine biosynthesis.
